Path2Models BMID000000141475: One carbon pool by folate
Organism: Rhizobium leguminosarum bv. viciae (strain 3841)
26 reactions and 18 genes.
The model assigns no subsystems; reactions are grouped by the KEGG pathway of their KEGG reaction, so a group may be only a fragment of its pathway. Arrows are two-way because the pipeline did not curate directions.

1. 5,10-Methylenetetrahydrofolate:dUMP C-methyltransferase, EC 2.1.1.45
   (6R)-5,10-methylenetetrahydrofolate + dUMP <-> dTMP + dihydrofolate(2-)  (intracellular)
   Genes: RL_RS16780

2. 5,6,7,8-tetrahydrofolate:NAD+ oxidoreductase, EC 1.5.1.3
   H(+) + NADH(2-) + dihydrofolate(2-) <-> (6S)-5,6,7,8-tetrahydrofolate + NAD(+)  (intracellular)
   Genes: RL_RS16775

3. dihydrofolate:NAD+ oxidoreductase, EC 1.5.1.3
   H(+) + NADH(2-) + folate <-> dihydrofolate(2-) + NAD(+)  (intracellular)
   Genes: RL_RS16775

4. 5,6,7,8-tetrahydrofolate:NADP+ oxidoreductase, EC 1.5.1.3
   H(+) + dihydrofolate(2-) + NADPH <-> NADP(+) + (6S)-5,6,7,8-tetrahydrofolate  (intracellular)
   Genes: RL_RS16775

5. dihydrofolate:NADP+ oxidoreductase, EC 1.5.1.3
   H(+) + NADPH + folate <-> dihydrofolate(2-) + NADP(+)  (intracellular)
   Genes: RL_RS16775

6. 5-methyltetrahydrofolate:NADP+ oxidoreductase, EC 1.5.1.20, 1.7.99.5
   H(+) + (6R)-5,10-methylenetetrahydrofolate + NADPH <-> 5-methyltetrahydrofolate(2-) + NADP(+)  (intracellular)
   Genes: metF or RL_RS27110

7. 5-Methyltetrahydrofolate:L-homocysteine S-methyltransferase, EC 2.1.1.13, 2.1.1.14
   L-methionine zwitterion + (6S)-5,6,7,8-tetrahydrofolate <-> homocysteine zwitterion + 5-methyltetrahydrofolate(2-)  (intracellular)
   Genes: metH or RL_RS07075

8. 5-methyltetrahydrofolate:NAD+ oxidoreductase, EC 1.5.1.20
   H(+) + NADH(2-) + (6R)-5,10-methylenetetrahydrofolate <-> 5-methyltetrahydrofolate(2-) + NAD(+)  (intracellular)
   Genes: metF or RL_RS27110

9. 5-methyltetrahydrofolate:ferredoxin oxidoreductase, EC 1.5.7.1
   2 H(+) + 2 reduced ferredoxin + (6R)-5,10-methylenetetrahydrofolate <-> 2 oxidized ferredoxin + 5-methyltetrahydrofolate(2-)  (intracellular)
   Genes: metF or RL_RS27110

10. 5,6,7,8-tetrahydrofolate:NAD+ oxidoreductase, EC 1.5.1.3
   2 H(+) + 2 NADH(2-) + folate <-> (6S)-5,6,7,8-tetrahydrofolate + 2 NAD(+)  (intracellular)
   Genes: RL_RS16775

11. 5,10-methylenetetrahydrofolate:NAD+ oxidoreductase, EC 1.5.1.15, 1.5.1.5
   (6R)-5,10-methylenetetrahydrofolate + NAD(+) <-> NADH(2-) + (6R)-5,10-methenyltetrahydrofolate  (intracellular)
   Genes: folD

12. R04326, EC 2.1.2.2
   H2O + N(1)-(5-phospho-D-ribosyl)glycinamide(1-) + (6R)-5,10-methenyltetrahydrofolate <-> 2 H(+) + N(2)-formyl-N(1)-(5-phospho-D-ribosyl)glycinamide(2-) + (6S)-5,6,7,8-tetrahydrofolate  (intracellular)
   Genes: purN

13. 10-Formyltetrahydrofolate:5'-phosphoribosylglycinamide formyltransferase, EC 2.1.2.2
   H(+) + N(2)-formyl-N(1)-(5-phospho-D-ribosyl)glycinamide(2-) + (6S)-5,6,7,8-tetrahydrofolate <-> 10-formyltetrahydrofolate(2-) + N(1)-(5-phospho-D-ribosyl)glycinamide(1-)  (intracellular)
   Genes: purN or RL_RS18150 or purH

14. 10-Formyltetrahydrofolate:5'-phosphoribosyl-5-amino-4-imidazolecarboxamide formyltransferase, EC 2.1.2.3
   10-formyltetrahydrofolate(2-) + 5-amino-1-(5-phospho-D-ribosyl)imidazole-4-carboxamide(2-) <-> 5-formamido-1-(5-phospho-D-ribosyl)imidazole-4-carboxamide(2-) + (6S)-5,6,7,8-tetrahydrofolate  (intracellular)
   Genes: purH or purN or RL_RS18150

15. 5,10-Methylenetetrahydrofolate:glycine hydroxymethyltransferase, EC 2.1.2.1
   (6R)-5,10-methylenetetrahydrofolate + H2O + glycine <-> L-serine + (6S)-5,6,7,8-tetrahydrofolate  (intracellular)
   Genes: glyA or gcvT or RL_RS32485 or RL_RS32545

16. S-aminomethyldihydrolipoylprotein:(6S)-tetrahydrofolate aminomethyltransferase (ammonia-forming), EC 2.1.2.10
   NH4(+) + dihydrolipoylprotein + (6R)-5,10-methylenetetrahydrofolate <-> (6S)-5,6,7,8-tetrahydrofolate + S(8)-aminomethyldihydrolipoylprotein  (intracellular)
   Genes: gcvT or RL_RS32485 or RL_RS32545 or glyA

17. 10-Formyltetrahydrofolate amidohydrolase, EC 3.5.1.10
   H2O + 10-formyltetrahydrofolate(2-) <-> H(+) + formate + (6S)-5,6,7,8-tetrahydrofolate  (intracellular)
   Genes: purU or purU

18. Formate:tetrahydrofolate ligase (ADP-forming), EC 3.5.4.9, 6.3.4.3
   ATP + formate + (6S)-5,6,7,8-tetrahydrofolate <-> 10-formyltetrahydrofolate(2-) + ADP + phosphate  (intracellular)
   Genes: RL_RS18150 or purN or purH

19. 5,10-Methenyltetrahydrofolate 5-hydrolase (decyclizing), EC 3.5.4.9, 6.3.4.3
   H2O + (6R)-5,10-methenyltetrahydrofolate <-> H(+) + 10-formyltetrahydrofolate(2-)  (intracellular)
   Genes: folD

20. 10-Formyltetrahydrofolate:L-methionyl-tRNA N-formyltransferase, EC 2.1.2.9
   (6S)-5,6,7,8-tetrahydrofolate + N-formylmethionyl-tRNA(fMet) <-> 10-formyltetrahydrofolate(2-) + Met-tRNA(Met)  (intracellular)
   Genes: fmt

21. 5,6,7,8-tetrahydrofolate:NADP+ oxidoreductase, EC 1.5.1.3
   2 H(+) + 2 NADPH + folate <-> 2 NADP(+) + (6S)-5,6,7,8-tetrahydrofolate  (intracellular)
   Genes: RL_RS16775

22. 5,10-methylenetetrahydrofolate:NADP+ oxidoreductase, EC 1.5.1.5
   (6R)-5,10-methylenetetrahydrofolate + NADP(+) <-> (6R)-5,10-methenyltetrahydrofolate + NADPH  (intracellular)
   Genes: folD

23. 5-Formyltetrahydrofolate cyclo-ligase (ADP-forming), EC 6.3.3.2
   H(+) + ATP + 5-Formyltetrahydrofolate <-> H(+) + (6R)-5,10-methenyltetrahydrofolate + ADP + phosphate  (intracellular)
   Genes: RL_RS20525

24. S-Aminomethyldihydrolipoylprotein:(6S)-tetrahydrofolate aminomethyltransferase (ammonia-forming), EC 2.1.2.10
   H2O + (6R)-5,10-methenyltetrahydrofolate <-> H(+) + 5-Formyltetrahydrofolate  (intracellular)
   Genes: gcvT or RL_RS32485 or RL_RS32545

25. 5-Formiminotetrahydrofolate:L-glutamate N-formiminotransferase, EC 2.1.2.5, 4.3.1.4
   L-glutamate + 5-formimidoyltetrahydrofolate(2-) <-> N-formimidoyl-L-glutamate(1-) + (6S)-5,6,7,8-tetrahydrofolate  (intracellular)
   Genes: hutG

26. 5,10-Methylenetetrahydrofolate:D-alanine 2-hydroxymethyltransferase, EC 2.1.2.7
   D-alanine zwitterion + (6R)-5,10-methylenetetrahydrofolate + H2O <-> 2-methylserine zwitterion + (6S)-5,6,7,8-tetrahydrofolate  (intracellular)
   Genes: glyA or gcvT or RL_RS32485 or RL_RS32545